Pyruvate metabolism - Orrella dioscoreae
KEGG pathway odi00620
Organism: Orrella dioscoreae (Prokaryotes > Bacteria > Betaproteobacteria > Orrella)
Genes are placed on KEGG's reference pathway by orthology. The organism may not use every step.
Class: Metabolism > Carbohydrate metabolism

[Pyruvate oxidation, pyruvate => acetyl-CoA (module M00307, complete in this genome)]
1) Pyruvate + Thiamin diphosphate => 2-(alpha-Hydroxyethyl)thiamine diphosphate. Pyruvate + Thiamin diphosphate <=> 2-(alpha-Hydroxyethyl)thiamine diphosphate + CO2 (R00014, EC 1.2.4.1). Catalysed by pyruvate dehydrogenase E1 component: ODI_R0019, ODI_R2425.
2) 2-(alpha-Hydroxyethyl)thiamine diphosphate + Enzyme N6-(lipoyl)lysine <=> [Dihydrolipoyllysine-residue acetyltransferase] S-acetyldihydrolipoyllysine + Thiamin diphosphate (R03270, EC 1.2.4.1). Catalysed by pyruvate dehydrogenase E1 component: ODI_R0019, ODI_R2425.
3) [Dihydrolipoyllysine-residue acetyltransferase] S-acetyldihydrolipoyllysine <=> Acetyl-CoA + Enzyme N6-(dihydrolipoyl)lysine. Acetyl-CoA + Enzyme N6-(dihydrolipoyl)lysine <=> CoA + [Dihydrolipoyllysine-residue acetyltransferase] S-acetyldihydrolipoyllysine (R02569, EC 2.3.1.12). Catalysed by pyruvate dehydrogenase E2 component (dihydrolipoyllysine-residue acetyltransferase): ODI_R2424.
- Alternative to steps 1-3: Pyruvate => Acetyl-CoA. Pyruvate + CoA + NAD+ <=> Acetyl-CoA + CO2 + NADH + H+ (R00209, EC 1.2.1.104). Catalysed by pyruvate dehydrogenase E1 component: ODI_R0019, ODI_R2425; dihydrolipoyl dehydrogenase: ODI_R2423, ODI_R2433, ODI_R2874; pyruvate dehydrogenase E2 component (dihydrolipoyllysine-residue acetyltransferase): ODI_R2424.
4) Enzyme N6-(dihydrolipoyl)lysine <=> Enzyme N6-(lipoyl)lysine. Enzyme N6-(dihydrolipoyl)lysine + NAD+ <=> Enzyme N6-(lipoyl)lysine + NADH + H+ (R07618, EC 1.8.1.4). Catalysed by dihydrolipoyl dehydrogenase: ODI_R2423, ODI_R2433, ODI_R2874.

[Phosphate acetyltransferase-acetate kinase pathway, acetyl-CoA => acetate (module M00579, complete in this genome)]
1) Acetyl-CoA <=> Acetyl phosphate. Acetyl-CoA + Orthophosphate <=> CoA + Acetyl phosphate (R00230, EC 2.3.1.8). Catalysed by phosphate acetyltransferase: ODI_R3364.
2) Acetyl phosphate <=> Acetate. ATP + Acetate <=> ADP + Acetyl phosphate (R00315, EC 2.7.2.1). Catalysed by acetate kinase: ODI_R3365.

[CAM (Crassulacean acid metabolism), dark (module M00168, complete in this genome)]
1) Phosphoenolpyruvate + CO2 => Oxaloacetate. Orthophosphate + Oxaloacetate <=> H2O + Phosphoenolpyruvate + CO2 (R00345, EC 4.1.1.31). Catalysed by phosphoenolpyruvate carboxylase: ODI_R0641.
2) Oxaloacetate <=> (S)-Malate. (S)-Malate + NAD+ <=> Oxaloacetate + NADH + H+ (R00342, EC 1.1.1.37). Catalysed by malate dehydrogenase: ODI_R2886.

[Further reactions]
- (S)-Malate <=> Pyruvate + CO2. (S)-Malate + NADP+ <=> Pyruvate + CO2 + NADPH + H+ (R00216, EC 1.1.1.40). Catalysed by malate dehydrogenase (oxaloacetate-decarboxylating)(NADP+): ODI_R2877.
- Pyruvate <=> Phosphoenolpyruvate. ATP + Pyruvate + H2O <=> AMP + Phosphoenolpyruvate + Orthophosphate (R00199, EC 2.7.9.2). Catalysed by pyruvate, water dikinase: ODI_R2204.
- Phosphoenolpyruvate => Pyruvate. ATP + Pyruvate <=> ADP + Phosphoenolpyruvate (R00200, EC 2.7.1.40). Catalysed by pyruvate kinase: ODI_R1037.
- Acetyl phosphate => Acetate. Acetyl phosphate + H2O <=> Acetate + Orthophosphate (R00317, EC 3.6.1.7). Catalysed by acylphosphatase: ODI_R0021.
- Acetate <=> Acetyl adenylate. ATP + Acetate <=> Diphosphate + Acetyl adenylate (R00316, EC 6.2.1.1). Catalysed by acetyl-CoA synthetase: ODI_R1455, ODI_R1475.
- Acetyl adenylate <=> Acetyl-CoA. Acetyl adenylate + CoA <=> AMP + Acetyl-CoA (R00236, EC 6.2.1.1). Catalysed by acetyl-CoA synthetase: ODI_R1455, ODI_R1475.
- Acetyl-CoA => Acetoacetyl-CoA. 2 Acetyl-CoA <=> CoA + Acetoacetyl-CoA (R00238, EC 2.3.1.9). Catalysed by acetyl-CoA C-acetyltransferase: ODI_R0214, ODI_R2804, ODI_R2939, ODI_R4146.
- Acetyl-CoA => (S)-Malate. (S)-Malate + CoA <=> Acetyl-CoA + H2O + Glyoxylate (R00472, EC 2.3.3.9). Catalysed by malate synthase: ODI_R2774.
- Acetate <=> Acetyl-CoA. Succinyl-CoA + Acetate <=> Acetyl-CoA + Succinate (R10343, EC 2.8.3.18). Catalysed by succinyl-CoA:acetate CoA-transferase: ODI_R1777.
- Acetyl-CoA => Malonyl-CoA. ATP + Acetyl-CoA + HCO3- <=> ADP + Orthophosphate + Malonyl-CoA (R00742, EC 6.4.1.2). Catalysed by acetyl-CoA carboxylase, biotin carboxylase subunit: ODI_R0688, ODI_R1644, ODI_R4037; acetyl-CoA carboxylase carboxyl transferase subunit alpha: ODI_R3054; acetyl-CoA carboxylase carboxyl transferase subunit beta: ODI_R1408; acetyl-CoA carboxylase biotin carboxyl carrier protein: ODI_R0687, ODI_R1645, ODI_R4036; acetyl-CoA/propionyl-CoA/long-chain acyl-CoA carboxylase, biotin carboxylase, biotin carboxyl carrier protein: ODI_R3843.
- Acetyl-CoA => alpha-Isopropylmalate. alpha-Isopropylmalate + CoA <=> Acetyl-CoA + 3-Methyl-2-oxobutanoic acid + H2O (R01213, EC 2.3.3.13). Catalysed by 2-isopropylmalate synthase: ODI_R0237.
- Pyruvate <=> (R)-Lactate. (R)-Lactate + Quinone <=> Pyruvate + Hydroquinone (R11591, EC 1.1.5.12). Catalysed by D-lactate dehydrogenase (quinone): ODI_R3074.
- (R)-Lactate => Pyruvate. (R)-Lactate + 2 Ferricytochrome c <=> Pyruvate + 2 Ferrocytochrome c + 2 H+ (R00197, EC 1.1.2.4). Catalysed by D-lactate dehydrogenase (cytochrome): ODI_R1685.
- (R)-Lactate <=> Pyruvate. (R)-Lactate + NAD+ <=> Pyruvate + NADH + H+ (R00704, EC 1.1.1.28). Catalysed by D-lactate dehydrogenase (quinone): ODI_R3074.
- Phosphoenolpyruvate => Pyruvate. Nucleoside triphosphate + Pyruvate <=> NDP + Phosphoenolpyruvate (R02320, EC 2.7.1.40). Catalysed by pyruvate kinase: ODI_R1037.
- (S)-Malate <=> Fumarate. (S)-Malate <=> Fumarate + H2O (R01082, EC 4.2.1.2). Catalysed by fumarate hydratase, class I: ODI_R1050, ODI_R3474; fumarate hydratase, class II: ODI_R3237.
- (S)-Malate <=> Oxaloacetate. (S)-Malate + FAD <=> Oxaloacetate + FADH2 (R01257, EC 1.1.5.4). Catalysed by malate dehydrogenase (quinone): ODI_R2062.
- (S)-Lactate => Pyruvate. (S)-Lactate + 2 Ferricytochrome c <=> Pyruvate + 2 Ferrocytochrome c + 2 H+ (R00196, EC 1.1.2.3). Catalysed by L-lactate dehydrogenase (cytochrome): ODI_R0184, ODI_R0537, ODI_R3075, ODI_R3498, ODI_R3977, ODI_R4202.
- (S)-Lactate <=> Pyruvate. (S)-Lactate + NAD+ <=> Pyruvate + NADH + H+ (R00703, EC 1.1.1.27). Catalysed by L-lactate dehydrogenase: ODI_R0485.
- Acetaldehyde <=> Acetate. Acetaldehyde + NAD+ + H2O <=> Acetate + NADH + H+ (R00710, EC 1.2.1.3). Catalysed by aldehyde dehydrogenase (NAD+): ODI_R0410, ODI_R0830, ODI_R1710, ODI_R2991.
- Acetaldehyde <=> Acetate. Acetaldehyde + NADP+ + H2O <=> Acetate + NADPH + H+ (R00711, EC 1.2.1.-). Catalysed by aldehyde dehydrogenase: ODI_R2645.
- Ethanol <=> Acetaldehyde. Ethanol + NAD+ <=> Acetaldehyde + NADH + H+ (R00754, EC 1.1.1.1). Catalysed by S-(hydroxymethyl)glutathione dehydrogenase / alcohol dehydrogenase: ODI_R3570.
- (R)-S-Lactoylglutathione => (R)-Lactate. (R)-S-Lactoylglutathione + H2O <=> Glutathione + (R)-Lactate (R01736, EC 3.1.2.6). Catalysed by hydroxyacylglutathione hydrolase: ODI_R3458.
- (R)-Lactaldehyde <=> Methylglyoxal. (R)-Lactaldehyde + NAD+ <=> Methylglyoxal + NADH + H+ (R02527, EC 1.1.1.79). Catalysed by glyoxylate/hydroxypyruvate reductase: ODI_R0673, ODI_R0912.
- Methylglyoxal => Pyruvate. Methylglyoxal + NAD+ + H2O <=> Pyruvate + NADH + H+ (R00203, EC 1.2.1.22). Catalysed by lactaldehyde dehydrogenase / glycolaldehyde dehydrogenase: ODI_R3448.
- (S)-Lactaldehyde => (S)-Lactate. (S)-Lactaldehyde + NAD+ + H2O <=> (S)-Lactate + NADH + H+ (R01446, EC 1.2.1.22). Catalysed by lactaldehyde dehydrogenase / glycolaldehyde dehydrogenase: ODI_R3448.
- (R)-S-Lactoylglutathione <=> Methylglyoxal. (R)-S-Lactoylglutathione <=> Glutathione + Methylglyoxal (R02530, EC 4.4.1.5). Catalysed by lactoylglutathione lyase: ODI_R1040.

[Other genes on the map]
- ODI_R2328: oxaloacetate tautomerase [K29029; EC 5.3.2.2]

[Compounds on the reference map, across all species]
Pyruvate; Acetyl-CoA; Acetate; Oxaloacetate; Succinate; Formate; Thiamin diphosphate; Phosphoenolpyruvate; Malonyl-CoA; Acetaldehyde; Fumarate; (S)-Malate; (S)-Lactate; Acetyl phosphate; (R)-Lactate; Acetoacetyl-CoA; (S)-Lactaldehyde; Ethanol; Methylglyoxal; (R)-Lactaldehyde; (R)-2-Hydroxybutane-1,2,4-tricarboxylate; (R)-2-Ethylmalate; alpha-Isopropylmalate; Acetylenedicarboxylate; (R)-S-Lactoylglutathione; 2-Hydroxyethylenedicarboxylate; 2-(alpha-Hydroxyethyl)thiamine diphosphate; Acetyl adenylate; 2-Propylmalate; Enzyme N6-(lipoyl)lysine; Enzyme N6-(dihydrolipoyl)lysine; [Dihydrolipoyllysine-residue acetyltransferase] S-acetyldihydrolipoyllysine

[Modules complete in this genome]
- Phosphate acetyltransferase-acetate kinase pathway, acetyl-CoA => acetate (M00579)
- CAM (Crassulacean acid metabolism), dark (M00168)
- Pyruvate oxidation, pyruvate => acetyl-CoA (M00307)

[Related pathways]
- Glycolysis / Gluconeogenesis; Citrate cycle (TCA cycle); Fatty acid biosynthesis; Alanine, aspartate and glutamate metabolism; Glycine, serine and threonine metabolism; Valine, leucine and isoleucine biosynthesis; Lysine biosynthesis; Glyoxylate and dicarboxylate metabolism; Propanoate metabolism; Butanoate metabolism; Nicotinate and nicotinamide metabolism
